# Nucleotide metabolism > purines > ribonucleotide (RN) anabolism > formylglycinamidine RN synthase

Organism: Durio zibethinus
Source: MapMan bin assignment (PLAZA 5.0)

Genes assigned to this bin (1):
- Duzib093G0913

Identifier: 6.1.1.4
Parent bin: Nucleotide metabolism > purines > ribonucleotide (RN) anabolism
